Porphyrin metabolism - Streptomyces marincola
KEGG pathway smao00860
Organism: Streptomyces marincola (Prokaryotes > Bacteria > Actinomycetota > Streptomyces)
Projected from a reference pathway through KEGG orthologs, so not all of it need apply to this organism.
Class: Metabolism > Metabolism of cofactors and vitamins

Porphyrins are a group of chemical compounds with the backbone ring structure consisting of four linked pyrrole units. Metal complexes of porphyrins, as well as those of corrinoids with the one-carbon shorter ring structure, play important biological roles. They include iron-containing heme, magnesium-containing chlorophyll, nickel-containing coenzyme F430 and cobalt-containing cobamide (such as vitamin B12 coenzyme) as shown in this map.

Cobalamin biosynthesis, cobyrinate a,c-diamide => cobalamin (module M00122, complete in this genome):
1. Cob(II)yrinate a,c diamide => Adenosyl cobyrinate a,c diamide. 2 ATP + 2 Cob(II)yrinate a,c diamide + [Reduced NADPH---hemoprotein reductase] <=> 2 Triphosphate + 2 Adenosyl cobyrinate a,c diamide + [Oxidized NADPH---hemoprotein reductase] (R12184, EC 2.5.1.17). Catalysed by cob(I)alamin adenosyltransferase: CAG99_05775; cob(I)alamin adenosyltransferase: CAG99_21395.
2. Adenosyl cobyrinate a,c diamide => Adenosyl cobyrinate hexaamide. Adenosyl cobyrinate a,c diamide + 4 L-Glutamine + 4 ATP + 4 H2O <=> Adenosyl cobyrinate hexaamide + 4 L-Glutamate + 4 Orthophosphate + 4 ADP (R05225, EC 6.3.5.10). Catalysed by adenosylcobyric acid synthase: CAG99_21420.
3. Adenosyl cobyrinate hexaamide => Adenosyl cobinamide. ATP + Adenosyl cobyrinate hexaamide + (R)-1-Aminopropan-2-ol <=> ADP + Orthophosphate + Adenosyl cobinamide (R07302, EC 6.3.1.10). Catalysed by adenosylcobinamide-phosphate synthase: CAG99_21405.
4. Adenosyl cobinamide => Adenosyl cobinamide phosphate. Adenosyl cobinamide + ATP <=> Adenosyl cobinamide phosphate + ADP (R05221, EC 2.7.1.156). Catalysed by adenosylcobinamide kinase / adenosylcobinamide-phosphate guanylyltransferase: CAG99_21410. Alternatively: Adenosyl cobinamide + GTP <=> Adenosyl cobinamide phosphate + GDP (R06558, EC 2.7.1.156). Catalysed by adenosylcobinamide kinase / adenosylcobinamide-phosphate guanylyltransferase: CAG99_21410.
- Alternative to steps 3-4: Adenosyl cobyrinate hexaamide => Adenosyl cobinamide phosphate. Adenosyl cobyrinate hexaamide + D-1-Aminopropan-2-ol O-phosphate + ATP <=> Adenosyl cobinamide phosphate + ADP + Orthophosphate (R06529, EC 6.3.1.10). Catalysed by adenosylcobinamide-phosphate synthase: CAG99_21405.
5. Adenosyl cobinamide phosphate => Adenosine-GDP-cobinamide. Adenosyl cobinamide phosphate + GTP <=> Adenosine-GDP-cobinamide + Diphosphate (R05222, EC 2.7.7.62). Catalysed by adenosylcobinamide kinase / adenosylcobinamide-phosphate guanylyltransferase: CAG99_21410.
6. New starting compound: Dimethylbenzimidazole => N1-(5-Phospho-alpha-D-ribosyl)-5,6-dimethylbenzimidazole. Nicotinate D-ribonucleotide + Dimethylbenzimidazole <=> Nicotinate + N1-(5-Phospho-alpha-D-ribosyl)-5,6-dimethylbenzimidazole + H+ (R04148, EC 2.4.2.21). Catalysed by nicotinate-nucleotide--dimethylbenzimidazole phosphoribosyltransferase: CAG99_22310, CAG99_25260.
7. N1-(5-Phospho-alpha-D-ribosyl)-5,6-dimethylbenzimidazole => alpha-Ribazole. N1-(5-Phospho-alpha-D-ribosyl)-5,6-dimethylbenzimidazole + H2O <=> alpha-Ribazole + Orthophosphate (R04594, EC 3.1.3.73). Catalysed by ribonuclease H / adenosylcobalamin/alpha-ribazole phosphatase: CAG99_21315.
8. Adenosine-GDP-cobinamide + alpha-Ribazole => Cobamide coenzyme. Cobamide coenzyme + GMP <=> Adenosine-GDP-cobinamide + alpha-Ribazole (R05223, EC 2.7.8.26). Catalysed by adenosylcobinamide-GDP ribazoletransferase: CAG99_22300.

Heme biosynthesis, bacteria, glutamyl-tRNA => coproporphyrin III => heme (module M00926, complete in this genome):
1. L-Glutamyl-tRNA(Glu) => (S)-4-Amino-5-oxopentanoate. L-Glutamyl-tRNA(Glu) + NADPH + H+ <=> (S)-4-Amino-5-oxopentanoate + tRNA(Glu) + NADP+ (R04109, EC 1.2.1.70). Catalysed by glutamyl-tRNA reductase: CAG99_11250.
2. (S)-4-Amino-5-oxopentanoate => 5-Aminolevulinate. 5-Aminolevulinate <=> (S)-4-Amino-5-oxopentanoate (R02272, EC 5.4.3.8). Catalysed by glutamate-1-semialdehyde 2,1-aminomutase: CAG99_11190.
3. 5-Aminolevulinate => Porphobilinogen. 2 5-Aminolevulinate <=> Porphobilinogen + 2 H2O (R00036, EC 4.2.1.24). Catalysed by porphobilinogen synthase: CAG99_11235.
4. Porphobilinogen => Hydroxymethylbilane. 4 Porphobilinogen + H2O <=> Hydroxymethylbilane + 4 Ammonia (R00084, EC 2.5.1.61). Catalysed by hydroxymethylbilane synthase: CAG99_11245.
5. Hydroxymethylbilane => Uroporphyrinogen III. Hydroxymethylbilane <=> Uroporphyrinogen III + H2O (R03165, EC 4.2.1.75). Catalysed by uroporphyrinogen-III synthase: CAG99_17660; uroporphyrinogen III methyltransferase / synthase: CAG99_11240.
6. Uroporphyrinogen III => Coproporphyrinogen III. Uroporphyrinogen III <=> Coproporphyrinogen III + 4 CO2 (R03197, EC 4.1.1.37). Catalysed by uroporphyrinogen decarboxylase: CAG99_03575.
7. Coproporphyrinogen III => Coproporphyrin III. Coproporphyrinogen III + 3 Oxygen <=> Coproporphyrin III + 3 Hydrogen peroxide (R04178, EC 1.3.3.15). Catalysed by protoporphyrinogen/coproporphyrinogen III oxidase: CAG99_03570.
8. Coproporphyrin III => Fe-coproporphyrin III. Fe-coproporphyrin III + 2 H+ <=> Coproporphyrin III + Fe2+ (R11329, EC 4.99.1.9). Catalysed by protoporphyrin/coproporphyrin ferrochelatase: CAG99_03940.
9. Fe-coproporphyrin III => Heme. Fe-coproporphyrin III + 2 Hydrogen peroxide <=> Heme + 2 CO2 + 4 H2O (R11522, EC 1.3.98.5). Catalysed by hydrogen peroxide-dependent heme synthase: CAG99_03565.

Siroheme biosynthesis, glutamyl-tRNA => siroheme (module M00846, complete in this genome):
1. L-Glutamyl-tRNA(Glu) => (S)-4-Amino-5-oxopentanoate. Reaction R04109 (CAG99_11250), as in step 1 of module M00926.
2. (S)-4-Amino-5-oxopentanoate => 5-Aminolevulinate. Reaction R02272 (CAG99_11190), as in step 2 of module M00926.
3. 5-Aminolevulinate => Porphobilinogen. Reaction R00036 (CAG99_11235), as in step 3 of module M00926.
4. Porphobilinogen => Hydroxymethylbilane. Reaction R00084 (CAG99_11245), as in step 4 of module M00926.
5. Hydroxymethylbilane => Uroporphyrinogen III. Reaction R03165 (CAG99_17660, CAG99_11240), as in step 5 of module M00926.
6. Uroporphyrinogen III => Precorrin 2. 2 S-Adenosyl-L-methionine + Uroporphyrinogen III <=> 2 S-Adenosyl-L-homocysteine + Precorrin 2 (R03194, EC 2.1.1.107). Catalysed by uroporphyrin-III C-methyltransferase / precorrin-2 dehydrogenase / sirohydrochlorin ferrochelatase: CAG99_25265; uroporphyrinogen III methyltransferase / synthase: CAG99_11240.
7. Precorrin 2 => Sirohydrochlorin. Precorrin 2 + NAD+ <=> Sirohydrochlorin + NADH + H+ (R03947, EC 1.3.1.76). Catalysed by uroporphyrin-III C-methyltransferase / precorrin-2 dehydrogenase / sirohydrochlorin ferrochelatase: CAG99_25265.
8. Sirohydrochlorin => Siroheme. Siroheme + 2 H+ <=> Fe2+ + Sirohydrochlorin (R02864, EC 4.99.1.4). Catalysed by uroporphyrin-III C-methyltransferase / precorrin-2 dehydrogenase / sirohydrochlorin ferrochelatase: CAG99_25265.

Cobalamin biosynthesis, aerobic, uroporphyrinogen III => precorrin 2 => cobyrinate a,c-diamide (module M00925, partly present):
1. Uroporphyrinogen III => Precorrin 2. Reaction R03194 (CAG99_25265, CAG99_11240), as in step 6 of module M00846.
2. Precorrin 2 => Precorrin 3A. S-Adenosyl-L-methionine + Precorrin 2 <=> S-Adenosyl-L-homocysteine + Precorrin 3A + H+ (R03948, EC 2.1.1.130). Catalysed by precorrin-2 C20-methyltransferase / precorrin-3B C17-methyltransferase: CAG99_21375.
3. Precorrin 3A => Precorrin 3B. Precorrin 3A + Oxygen + NADH + H+ <=> Precorrin 3B + NAD+ + H2O (R05217, EC 1.14.13.83). Catalysed by precorrin-3B synthase: CAG99_21365.
4. Precorrin 3B => Precorrin 4. S-Adenosyl-L-methionine + Precorrin 3B <=> S-Adenosyl-L-homocysteine + Precorrin 4 (R05180, EC 2.1.1.131). Catalysed by precorrin-2 C20-methyltransferase / precorrin-3B C17-methyltransferase: CAG99_21375.
5. Precorrin 4 => Precorrin 5. S-Adenosyl-L-methionine + Precorrin 4 <=> S-Adenosyl-L-homocysteine + Precorrin 5 (R05181, EC 2.1.1.133). Catalysed by precorrin-4/cobalt-precorrin-4 C11-methyltransferase: CAG99_21380.
6. Precorrin 5 => Precorrin 6X. Precorrin 6X + Acetate + S-Adenosyl-L-homocysteine <=> Precorrin 5 + S-Adenosyl-L-methionine + H2O (R05219, EC 2.1.1.152). Catalysed by precorrin-6A synthase: CAG99_21425.
7. Precorrin 6X => Precorrin 6Y. Precorrin 6Y + NADP+ <=> Precorrin 6X + NADPH + H+ (R05150, EC 1.3.1.54). Catalysed by precorrin-6A/cobalt-precorrin-6A reductase: CAG99_21415.
8. Precorrin 6Y => Precorrin 8X. 2 S-Adenosyl-L-methionine + Precorrin 6Y <=> 2 S-Adenosyl-L-homocysteine + Precorrin 8X + CO2 (R05149, EC 2.1.1.132). Catalysed by precorrin-6B C5,15-methyltransferase / cobalt-precorrin-6B C5,C15-methyltransferase: CAG99_21385, CAG99_25255.
9. Precorrin 8X <=> Hydrogenobyrinate (R05177, EC 5.4.99.61). Catalysed by precorrin-8X/cobalt-precorrin-8 methylmutase: cobH (CAG99_21370).
10. Hydrogenobyrinate => Hydrogenobyrinate a,c diamide. Hydrogenobyrinate + 2 L-Glutamine + 2 ATP + 2 H2O <=> Hydrogenobyrinate a,c diamide + 2 Orthophosphate + 2 L-Glutamate + 2 ADP (R05224, EC 6.3.5.9). Catalysed by cobyrinic acid a,c-diamide synthase: CAG99_21400.
11. Hydrogenobyrinate a,c diamide => Cob(II)yrinate a,c diamide. Hydrogenobyrinate a,c diamide + Cobalt ion + ATP + H2O <=> Cob(II)yrinate a,c diamide + Orthophosphate + ADP + H+ (R05227, EC 6.6.1.2). Catalysed by cobaltochelatase CobN: CAG99_21430.

Heme biosynthesis, plants and bacteria, glutamate => heme (module M00121, partly present):
1. L-Glutamate => L-Glutamyl-tRNA(Glu). tRNA(Glu) + L-Glutamate + ATP <=> L-Glutamyl-tRNA(Glu) + Diphosphate + AMP (R05578, EC 6.1.1.17). Catalysed by glutamyl-tRNA synthetase: CAG99_05015.
2. L-Glutamyl-tRNA(Glu) => (S)-4-Amino-5-oxopentanoate. Reaction R04109 (CAG99_11250), as in step 1 of module M00926.
3. (S)-4-Amino-5-oxopentanoate => 5-Aminolevulinate. Reaction R02272 (CAG99_11190), as in step 2 of module M00926.
4. 5-Aminolevulinate => Porphobilinogen. Reaction R00036 (CAG99_11235), as in step 3 of module M00926.
5. Porphobilinogen => Hydroxymethylbilane. Reaction R00084 (CAG99_11245), as in step 4 of module M00926.
6. Hydroxymethylbilane => Uroporphyrinogen III. Reaction R03165 (CAG99_17660, CAG99_11240), as in step 5 of module M00926.
7. Uroporphyrinogen III => Coproporphyrinogen III. Reaction R03197 (CAG99_03575), as in step 6 of module M00926.
8. Coproporphyrinogen III => Protoporphyrinogen IX. Reaction R03220 or R06895. No gene is listed for this step.
9. Protoporphyrinogen IX => Protoporphyrin. Protoporphyrinogen IX + 3 Oxygen <=> Protoporphyrin + 3 Hydrogen peroxide (R03222, EC 1.3.3.4). Catalysed by protoporphyrinogen/coproporphyrinogen III oxidase: CAG99_03570.
10. Protoporphyrin => Heme. Protoporphyrin + Fe2+ <=> Heme + 2 H+ (R00310, EC 4.98.1.1). Catalysed by protoporphyrin/coproporphyrin ferrochelatase: CAG99_03940.

Further reactions:
- Cobalt-sirohydrochlorin => Cobalt-factor III. Cobalt-sirohydrochlorin + S-Adenosyl-L-methionine <=> Cobalt-factor III + S-Adenosyl-L-homocysteine (R05808, EC 2.1.1.151). Catalysed by precorrin-2 C20-methyltransferase / precorrin-3B C17-methyltransferase: CAG99_21375.
- Cobalt-precorrin 4 => Cobalt-precorrin 5A. Cobalt-precorrin 4 + S-Adenosyl-L-methionine <=> Cobalt-precorrin 5A + S-Adenosyl-L-homocysteine (R05810, EC 2.1.1.271). Catalysed by precorrin-4/cobalt-precorrin-4 C11-methyltransferase: CAG99_21380.
- Cobalt-precorrin 6 => Cobalt-dihydro-precorrin 6. Cobalt-precorrin 6 + NADH + H+ <=> Cobalt-dihydro-precorrin 6 + NAD+ (R05812, EC 1.3.1.106). Catalysed by precorrin-6A/cobalt-precorrin-6A reductase: CAG99_21415.
- Cobalt-dihydro-precorrin 6 => Cobalt-precorrin 7. Cobalt-dihydro-precorrin 6 + S-Adenosyl-L-methionine <=> Cobalt-precorrin 7 + S-Adenosyl-L-homocysteine + CO2 (R07774, EC 2.1.1.196). Catalysed by precorrin-6B C5,15-methyltransferase / cobalt-precorrin-6B C5,C15-methyltransferase: CAG99_21385, CAG99_25255.
- Cobalt-precorrin 7 => Cobalt-precorrin 8. Cobalt-precorrin 7 + S-Adenosyl-L-methionine <=> Cobalt-precorrin 8 + S-Adenosyl-L-homocysteine (R07775, EC 2.1.1.289). Catalysed by precorrin-6B C5,15-methyltransferase / cobalt-precorrin-6B C5,C15-methyltransferase: CAG99_21385, CAG99_25255.
- Cobalt-precorrin 8 <=> Cobyrinate (R05814, EC 5.4.99.60). Catalysed by precorrin-8X/cobalt-precorrin-8 methylmutase: cobH.
- Cobyrinate => Cob(II)yrinate a,c diamide. Cobyrinate + 2 L-Glutamine + 2 ATP + 2 H2O <=> Cob(II)yrinate a,c diamide + 2 L-Glutamate + 2 ADP + 2 Orthophosphate (R05815, EC 6.3.5.11). Catalysed by cobyrinic acid a,c-diamide synthase: CAG99_21400.
- Cob(I)yrinate a,c diamide => Adenosyl cobyrinate a,c diamide. Cob(I)yrinate a,c diamide + ATP <=> Adenosyl cobyrinate a,c diamide + Triphosphate (R05220, EC 2.5.1.17). Catalysed by cob(I)alamin adenosyltransferase: CAG99_05775; cob(I)alamin adenosyltransferase: CAG99_21395.
- Uroporphyrinogen I => Coproporphyrinogen I. Uroporphyrinogen I <=> Coproporphyrinogen I + 4 CO2 (R04972, EC 4.1.1.37). Catalysed by uroporphyrinogen decarboxylase: CAG99_03575.
- Protoporphyrin => Magnesium protoporphyrin. ATP + Protoporphyrin + Magnesium cation + H2O <=> ADP + Orthophosphate + Magnesium protoporphyrin + 2 H+ (R03877, EC 6.6.1.1). Catalysed by magnesium chelatase subunit D: CAG99_21390.
- Fe2+ => Fe3+. Oxygen + 4 Fe2+ + 4 H+ <=> 4 Fe3+ + 2 H2O (R00078, EC 1.16.3.1). Catalysed by bacterioferritin: CAG99_20765, CAG99_22540.
- Biliverdin => Bilirubin. Bilirubin + Oxidised coenzyme F420-(gamma-Glu)n <=> Biliverdin + Reduced coenzyme F420-(gamma-Glu)n (R12481, EC 1.3.98.-). Catalysed by F420H(2)-dependent biliverdin reductase: CAG99_01985.
- Heme => Heme O. Heme + H2O + trans,trans-Farnesyl diphosphate <=> Heme O + Diphosphate (R07411, EC 2.5.1.141). Catalysed by heme o synthase: CAG99_23305.
- Heme O => Heme A. Heme O + H2O + 2 Acceptor <=> Heme A + 2 Reduced acceptor (R07412, EC 1.17.99.9). Catalysed by heme a synthase: CAG99_23320.
- Heme => Biliverdin + Fe2+. Heme + 6 Reduced ferredoxin + 3 Oxygen + 6 H+ <=> Biliverdin + Fe2+ + CO + 6 Oxidized ferredoxin + 3 H2O (R11579, EC 1.14.15.20). Catalysed by heme oxygenase (biliverdin-producing, ferredoxin): CAG99_21980.
- Cob(I)alamin => Cobamide coenzyme. ATP + Cob(I)alamin <=> Triphosphate + Cobamide coenzyme (R01492, EC 2.5.1.17). Catalysed by cob(I)alamin adenosyltransferase: CAG99_05775; cob(I)alamin adenosyltransferase: CAG99_21395.
- Cobinamide => Adenosyl cobinamide. ATP + Cobinamide <=> Triphosphate + Adenosyl cobinamide (R07268, EC 2.5.1.17). Catalysed by cob(I)alamin adenosyltransferase: CAG99_05775; cob(I)alamin adenosyltransferase: CAG99_21395.

Compounds on the reference map, across all species:
L-Glutamate; Heme; Glycine; L-Threonine; Cobamide coenzyme; 5-Aminolevulinate; Bilirubin; Biliverdin; Cytochrome c; Cob(II)alamin; Siroheme; Cob(I)alamin; Porphobilinogen; Aquacob(III)alamin; Hydroxymethylbilane; Uroporphyrinogen III; Protoporphyrinogen IX; Hemoglobin; Chlorophyllide; Protoporphyrin; Precorrin 2; Uroporphyrin III; 4,5-Dioxopentanoate; Cyanocobalamin; Protochlorophyllide; L-Glutamyl-tRNA(Glu); Transferrin[Fe(II)]2; Dimethylbenzimidazole; Transferrin[Fe(III)]2; (R)-1-Aminopropan-2-ol; Coproporphyrinogen III; Aminoimidazole ribotide; Magnesium protoporphyrin; (S)-4-Amino-5-oxopentanoate; D-1-Aminopropan-2-ol O-phosphate; Magnesium protoporphyrin monomethyl ester; N1-(5-Phospho-alpha-D-ribosyl)-5,6-dimethylbenzimidazole; Chlorophyll a; Chlorophyll b; Uroporphyrinogen I; Uroporphyrin I; Coproporphyrinogen I; Coproporphyrin I; Coproporphyrin III; Precorrin 3A; Cobyrinate; Cobinamide; alpha-Ribazole; Coenzyme F430; Sirohydrochlorin; Apoferritin; Apotransferrin; Oxyhemoglobin; Myoglobin; Cytochrome a; Catalase; Peroxidase; (3Z)-Phycocyanobilin; Bilirubin beta-diglucuronide; L-Urobilinogen; I-Urobilinogen; D-Urobilinogen; L-Urobilin; Urobilin; D-Urobilin; Pheophytin a; Bacteriopheophytin; (3Z)-Phycoerythrobilin; (3Z)-Phytochromobilin; Precorrin 6Y; Precorrin 6X; Hydrogenobyrinate; Precorrin 3B; Precorrin 4; Precorrin 8X; Precorrin 5; Hydrogenobyrinate a,c diamide; Cob(II)yrinate a,c diamide; Cob(I)yrinate a,c diamide; Adenosyl cobyrinate a,c diamide; Adenosyl cobyrinate hexaamide; Adenosyl cobinamide; Adenosyl cobinamide phosphate; Adenosine-GDP-cobinamide; Bacteriochlorophyll a; Bacteriochlorophyll b; Cobalt-sirohydrochlorin; Cobalt-precorrin 4; Cobalt-precorrin 6; Cobalt-dihydro-precorrin 6; Cobalt-precorrin 8; 15,16-Dihydrobiliverdin; 13(1)-Hydroxy-magnesium-protoporphyrin IX 13-monomethyl ester; 13(1)-Oxo-magnesium-protoporphyrin IX 13-monomethyl ester; Divinylprotochlorophyllide; Divinyl chlorophyllide a; Divinylchlorophyll a; Zn-Bacteriochlorophyll a; L-Threonine O-3-phosphate; Fe2+; Fe3+; Heme A; Heme O; Cobalt-precorrin 5A; Cobalt-precorrin 5B; Cobalt-precorrin 7; 7(1)-Hydroxychlorophyllide a; Chlorophyllide b; Cobalt-factor III; Pheophorbide a; Red chlorophyll catabolite; Pyropheophorbide a; Primary fluorescent chlorophyll catabolite; 7(1)-Hydroxychlorophyll a; 3-Vinylbacteriochlorophyllide a; 3-Hydroxyethylbacteriochlorophyllide a; 3-Hydroxyethylchlorophyllide a; Bacteriochlorophyllide a; Bacteriochlorophyllide b; 8-Ethyl-12-methyl-3-vinylbacteriochlorophyllide d; Bacteriochlorophyllide d; Bacteriochlorophyllide c; Bacteriochlorophyll d; Bacteriochlorophyll c; Ferritin; 5-Oxo-delta-bilirubin; Geranylgeranyl bacteriochlorophyllide a; Fe-coproporphyrin III; 8,12-Diethyl-3-vinylbacteriochlorophyllide d; 12-Ethyl-8-propyl-3-vinylbacteriochlorophyllide d; 12-Ethyl-8-isobutyl-3-vinylbacteriochlorophyllide d; 8-Ethyl-12-methylbacteriochlorophyllide d; 8,12-Diethylbacteriochlorophyllide d; 12-Ethyl-8-propylbacteriochlorophyllide d; 12-Ethyl-8-isobutylbacteriochlorophyllide d; Geranylgeranyl bacteriochlorophyllide b; Nickel-sirohydrochlorin; Nickel-sirohydrochlorin a,c-diamide; 15,17(3)-Seco-F430-17(3)-acid; Bacteriochlorophyllide e; Biliverdin-IX-delta; Biliverdin-IX-beta; 5-Hydroxybenzimidazole; 12,18-Didecarboxysiroheme; Dihydro-heme d1; Heme d1; 5-Methoxybenzimidazole; 5-Methoxy-6-methylbenzimidazole

Modules complete in this genome:
- Cobalamin biosynthesis, cobyrinate a,c-diamide => cobalamin (M00122)
- Siroheme biosynthesis, glutamyl-tRNA => siroheme (M00846)
- Heme biosynthesis, bacteria, glutamyl-tRNA => coproporphyrin III => heme (M00926)

Related pathways:
- Purine metabolism; Alanine, aspartate and glutamate metabolism; Glycine, serine and threonine metabolism; Riboflavin metabolism
